CDP-diacylglycerol biosynthesis in Chryseobacterium artocarpi

Class: Phospholipid metabolism. Proteins placed by automatic annotation (unreviewed entries).

Sub-pathway: CDP-diacylglycerol from sn-glycerol 3-phosphate
Step 3 of 3: phosphatidate cytidylyltransferase (EC 2.7.7.41). Genes: BBI01_15735 (A0A1B8ZD89), BBI01_12545 (A0A1B8ZGN2)
  a 1,2-diacyl-sn-glycero-3-phosphate + CTP + H(+) = a CDP-1,2-diacyl-sn-glycerol + diphosphate [RHEA:16229]
